Methane metabolism - Borrelia tanukii
KEGG pathway batn00680
Organism: Borrelia tanukii (Prokaryotes > Bacteria > Spirochaetota > Borreliella)
Genes are placed on KEGG's reference pathway by orthology. The organism may not use every step.
Only part of this genome's gene assignments is listed here.
Class: Metabolism > Energy metabolism

[Formaldehyde assimilation, ribulose monophosphate pathway (module M00345, partly present)]
1) D-Ribulose 5-phosphate + Formaldehyde => D-arabino-Hex-3-ulose 6-phosphate. Reaction R05338.
2) D-arabino-Hex-3-ulose 6-phosphate => D-Fructose 6-phosphate. Reaction R05339.
3) D-Fructose 6-phosphate => D-Fructose 1,6-bisphosphate. ATP + D-Fructose 6-phosphate <=> ADP + D-Fructose 1,6-bisphosphate (R00756, EC 2.7.1.11). Catalysed by 6-phosphofructokinase 1: QIA26_04180.
4) D-Fructose 1,6-bisphosphate <=> D-Glyceraldehyde 3-phosphate. D-Fructose 1,6-bisphosphate <=> Glycerone phosphate + D-Glyceraldehyde 3-phosphate (R01068, EC 4.1.2.13). Catalysed by fructose-bisphosphate aldolase, class II: fbaA (QIA26_02720).

[Further reactions]
- Glycine => L-Serine. 5,10-Methylenetetrahydrofolate + Glycine + H2O <=> Tetrahydrofolate + L-Serine (R00945, EC 2.1.2.1). Catalysed by glycine hydroxymethyltransferase: glyA (QIA26_03510).
- 2-Phospho-D-glycerate <=> Phosphoenolpyruvate. 2-Phospho-D-glycerate <=> Phosphoenolpyruvate + H2O (R00658, EC 4.2.1.11). Catalysed by enolase 1/2/3: eno (QIA26_02170).
- Acetyl phosphate <=> Acetyl-CoA. Acetyl-CoA + Orthophosphate <=> CoA + Acetyl phosphate (R00230, EC 2.3.1.8). Catalysed by phosphate acetyltransferase: pta (QIA26_03450).
- L-Serine => 5,10-Methylenetetrahydromethanopterin. L-Serine + 5,6,7,8-Tetrahydromethanopterin <=> 5,10-Methylenetetrahydromethanopterin + Glycine + H2O (R09099, EC 2.1.2.1). Catalysed by glycine hydroxymethyltransferase: glyA.
- 2-Phospho-D-glycerate <=> 3-Phospho-D-glycerate (R01518, EC 5.4.2.11). Catalysed by 2,3-bisphosphoglycerate-dependent phosphoglycerate mutase: gpmA (QIA26_03830).
